Disease: Microcolon
Species: Mus musculus
Database: Rat Genome Database disease ontology annotations
Identifier: DOID:9003908
Parent terms: is a intestinal obstruction
Evidence codes: ISO sequence orthology

Genes annotated directly (2):
- Lmod1 (leiomodin 1 (smooth muscle)): ISO from ClinVar PMID:28292896
- Actg2 (actin, gamma 2, smooth muscle, enteric): ISO from ClinVar PMID:25741868
